Nucleotide Salvage Pathway in Acinetobacter bohemicus ANC 3994
Subsystem of EMBL GEMs Acinetobacter bohemicus ANC 3994, a genome-scale metabolic model of Acinetobacter bohemicus ANC 3994. It holds 82 reactions and 57 genes.
The model file names no subsystems; reactions are grouped by the subsystem or pathway that their identifiers have in BiGG, VMH, KEGG or MetaCyc, so a group may be only a fragment of its pathway.

- AMP + ATP ⇌ 2 ADP in the cytosol. Adenylate kinase (EC 2.7.4.3), encoded by WP_004651351.1.
- AMP + GTP ⇌ ADP + GDP in the cytosol. Adentylate kinase (GTP) (EC 2.7.4.4), encoded by WP_004651351.1.
- ATP → CAMP + Diphosphate in the cytosol. Adenylate cyclase (EC 4.6.1.1), encoded by WP_004651780.1.
- CAMP + H2O → AMP + H+ in the cytosol. 3',5'-cyclic-nucleotide phosphodiesterase (EC 3.1.4.53), encoded by WP_004650045.1.
- ADPribose + H2O → AMP + 2 H+ + Alpha-D-Ribose 5-phosphate in the cytosol. ADPribose diphosphatase (EC 3.6.1.13), encoded by WP_004650044.1 or WP_004650962.1 or WP_034697080.1.
- Adenine + 5-Phospho-alpha-D-ribose 1-diphosphate → AMP + Diphosphate in the cytosol. Adenine phosphoribosyltransferase (EC 2.4.2.8), encoded by WP_004648215.1.
- 2 ATP + H+ → P1,P4-Bis(5'-adenosyl) tetraphosphate + Diphosphate in the cytosol. Ap4A synthetase (EC 2.7.7), no gene assigned.
- P1,P4-Bis(5'-adenosyl) tetraphosphate + H2O → 2 ADP + 2 H+ in the cytosol. Ap4A hydrolase (EC 3.6.1.41), encoded by WP_004647932.1 or ACSSVE_RS08770.
- ATP + H+ + H2O → ITP + Ammonium in the cytosol. ATP amine hydrolysis (spontaneous) (EC 3.5.4.18), spontaneous (no gene).
- AMP + ITP ⇌ ADP + IDP in the cytosol. Adentylate kinase (ITP), encoded by WP_004651351.1.
- H2O + ITP → H+ + IDP + Phosphate in the cytosol. Nucleoside-triphosphatase (ITP) (EC 3.6.1.5), encoded by WP_004649753.1.
- H2O + ITP → H+ + IMP + Diphosphate in the cytosol. Nucleoside triphosphate pyrophosphorylase (itp) (EC 3.6.1.8), encoded by WP_004649797.1 or WP_004649828.1.
- H2O + IMP → Inosine + Phosphate in the cytosol. 5'-nucleotidase (IMP) (EC 3.1.3.5), encoded by WP_004648441.1.
- ATP + Inosine → ADP + H+ + IMP in the cytosol. Insosine kinase (EC 2.7.1.73), encoded by WP_004651797.1.
- Cytosine + H+ + H2O → Ammonium + Uracil in the cytosol. Cytosine deaminase (EC 3.5.4.1), encoded by WP_004648765.1.
- H+ + Nicotinamide adenine dinucleotide - reduced + O2 + Uracil → Nicotinamide adenine dinucleotide + Ureidoacrylate peracid in the cytosol. Pyrimidine oxygenase, encoded by WP_004651016.1 and WP_004651019.1.
- H2O + Ureidoacrylate peracid → Carbamate + H+ + Peroxyaminoacrylate in the cytosol. Peroxyureidoacrylate hydrolase (EC 3.5.1.110), encoded by WP_004651017.1.
- Carbamate + 2 H+ → CO2 + Ammonium in the cytosol. Carbamate deaminase (EC 4.2.1.104), spontaneous (no gene).
- Nicotinamide adenine dinucleotide - reduced + Peroxyaminoacrylate → 3-Aminoacrylate + H2O + Nicotinamide adenine dinucleotide in the cytosol. Peroxyaminoacrylate reductase, encoded by WP_004651018.1.
- 3-Aminoacrylate + H+ + H2O → Malonate semialdehyde + Ammonium in the cytosol. 3-aminoacrylate hydrolase (EC 3.5.1.-), encoded by WP_004651014.1.
- H+ + Malonate semialdehyde + Nicotinamide adenine dinucleotide phosphate - reduced → 3-Hydroxypropanoate + Nicotinamide adenine dinucleotide phosphate in the cytosol. Malonic semialdehyde reductase (EC 1.1.1.298), encoded by WP_004651428.1.
- 5-Phospho-alpha-D-ribose 1-diphosphate + Uracil → Diphosphate + UMP in the cytosol. Uracil phosphoribosyltransferase (EC 2.4.2.9), encoded by WP_004651045.1.
- H2O + UMP → Phosphate + Uridine in the cytosol. 5'-nucleotidase (UMP) (EC 3.1.3.5), encoded by WP_004648441.1 or WP_004651185.1.
- ATP + UMP ⇌ ADP + UDP in the cytosol. UMP kinase (EC 2.7.4.4), encoded by WP_004648767.1 or pyrH.
- ATP + CMP ⇌ ADP + CDP in the cytosol. Cytidylate kinase (CMP) (EC 2.7.4.25), encoded by WP_004648767.1.
- ATP + CDP ⇌ ADP + CTP in the cytosol. Nucleoside-diphosphate kinase (ATP:CDP) (EC 2.7.4.6), encoded by ndk or WP_004651351.1.
- CTP + H2O → CDP + H+ + Phosphate in the cytosol. Nucleoside-triphosphatase (CTP) (EC 3.6.1.5), encoded by WP_004649753.1.
- CDP + Reduced thioredoxin → DCDP + H2O + Oxidized thioredoxin in the cytosol. Ribonucleoside-diphosphate reductase (CDP) (EC 1.17.4.1), encoded by trxA or trxC or (WP_004651024.1 and WP_004651026.1).
- ATP + DCMP ⇌ ADP + DCDP in the cytosol. Cytidylate kinase (dCMP) (EC 2.7.4.25), encoded by WP_004648767.1.
- ATP + DCDP ⇌ ADP + DCTP in the cytosol. Nucleoside-diphosphate kinase (ATP:dCDP) (EC 2.7.4.6), encoded by ndk or WP_004651351.1.
- DCTP + H+ + H2O → DUTP + Ammonium in the cytosol. DCTP deaminase (EC 3.5.4.13), encoded by dcd.
- DUTP + H2O → DUMP + H+ + Diphosphate in the cytosol. DUTP diphosphatase (EC 3.6.1.23), encoded by dut or WP_004649828.1.
- DUMP + H2O → Deoxyuridine + Phosphate in the cytosol. 5'-nucleotidase (dUMP) (EC 3.1.3.89), encoded by WP_004651185.1.
- ATP + Deoxyuridine → ADP + DUMP + H+ in the cytosol. Deoxyuridine kinase (ATP:Deoxyuridine) (EC 2.7.1.21), no gene assigned.
- DUMP + 5,10-Methylenetetrahydrofolate → 7,8-Dihydrofolate + DTMP in the cytosol. Thymidylate synthase (EC 2.1.1.45), encoded by WP_004651425.1 or WP_034696958.1.
- ATP + DTMP ⇌ ADP + DTDP in the cytosol. DTMP kinase (EC 2.7.4.9), encoded by WP_004648379.1.
- ATP + DTDP ⇌ ADP + DTTP in the cytosol. Nucleoside-diphosphate kinase (ATP:dTDP) (EC 2.7.4.6), encoded by ndk or WP_004651351.1.
- DTTP + H2O → DTMP + H+ + Diphosphate in the cytosol. Nucleoside triphosphate pyrophosphorylase (dttp) (EC 3.6.1.19), encoded by WP_004649828.1.
- DTMP + H2O → Phosphate + Thymidine in the cytosol. 5'-nucleotidase (dTMP) (EC 3.1.3.89), encoded by WP_004648441.1 or WP_004651185.1.
- ATP + Thymidine → ADP + DTMP + H+ in the cytosol. Thymidine kinase (ATP:thymidine) (EC 2.7.1.21), no gene assigned.
- ATP + DUMP ⇌ ADP + DUDP in the cytosol. Uridylate kinase (dUMP) (EC 2.7.4.9), encoded by WP_004648379.1 or pyrH.
- ATP + DUDP ⇌ ADP + DUTP in the cytosol. Nucleoside-diphosphate kinase (ATP:dUDP) (EC 2.7.4.6), encoded by ndk or WP_004651351.1.
- DCTP + H2O → DCMP + H+ + Diphosphate in the cytosol. Nucleoside triphosphate pyrophosphorylase (dctp) (EC 3.6.1.65), encoded by WP_004649828.1 or WP_034697080.1.
- DCMP + H2O → Deoxycytidine + Phosphate in the cytosol. 5'-nucleotidase (dCMP) (EC 3.1.3.89), encoded by WP_004648441.1.
- CTP + H2O → CMP + H+ + Diphosphate in the cytosol. Nucleoside triphosphate pyrophosphorylase (ctp) (EC 3.6.1.8), encoded by WP_004649828.1 or WP_034697080.1.
- 2 GTP → 2 Diphosphate + Cyclic diguanosine monophosphate in the cytosol. Diguanylate cyclase, encoded by WP_004648175.1 or WP_004648273.1 or WP_004648408.1 or WP_004649263.1 or WP_004649764.1 or ompR or WP_004650779.1 or WP_004650838.1 or WP_004651417.1 or WP_004651698.1 or WP_004651810.1 or WP_034696584.1 or WP_034697170.1.
- GTP + H+ + H2O → Ammonium + XTP in the cytosol. GTP amine hydrolysis (spontaneous), spontaneous (no gene).
- H2O + XTP → H+ + Diphosphate + Xanthosine 5'-phosphate in the cytosol. Nucleoside triphosphate pyrophosphorylase (xtp) (EC 3.6.1.66), encoded by WP_004649797.1.
- H2O + Xanthosine 5'-phosphate → Phosphate + Xanthosine in the cytosol. 5'-nucleotidase (XMP) (EC 3.1.3.5), encoded by WP_004648441.1.
- Guanine + H+ + H2O → Ammonium + Xanthine in the cytosol. Guanine deaminase (EC 3.5.4.3), encoded by WP_004650912.1.
- 5-Phospho-alpha-D-ribose 1-diphosphate + Xanthine → Diphosphate + Xanthosine 5'-phosphate in the cytosol. Xanthine phosphoribosyltransferase (EC 2.4.2.8), encoded by ACSSVE_RS11225.
- Guanine + 5-Phospho-alpha-D-ribose 1-diphosphate → GMP + Diphosphate in the cytosol. Guanine phosphoribosyltransferase (EC 2.4.2.8), encoded by WP_004648215.1 or hpt.
- ATP + GMP ⇌ ADP + GDP in the cytosol. Guanylate kinase (GMP:ATP) (EC 2.7.4.8), encoded by WP_004650577.1.
- GMP + H2O → Guanosine + Phosphate in the cytosol. 5'-nucleotidase (GMP) (EC 3.1.3.5), encoded by WP_004648441.1.
- ATP + Guanosine → ADP + GMP + H+ in the cytosol. Guanosine kinase (EC 2.7.1.73), encoded by WP_004651797.1.
- H2O + 5-Phosphoguanylyl(3->5)guanosine → 2 GMP + H+ in the cytosol. Linear diguanylate phosphodiesterase, no gene assigned.
- ATP + GDP ⇌ ADP + GTP in the cytosol. Nucleoside-diphosphate kinase (ATP:GDP) (EC 2.7.4.6), encoded by ndk or WP_004651351.1.
- ATP + UDP ⇌ ADP + UTP in the cytosol. Nucleoside-diphosphate kinase (ATP:UDP) (EC 2.7.4.6), encoded by ndk or WP_004651351.1.
- H2O + UTP → H+ + Diphosphate + UMP in the cytosol. Nucleoside triphosphate pyrophosphorylase (utp) (EC 3.6.1.8), encoded by WP_004649828.1.
- ATP + H+ + Nicotinate D-ribonucleotide ⇌ Deamino-NAD+ + Diphosphate in the cytosol. Nicotinate-nucleotide adenylyltransferase (EC 2.7.7.18), encoded by WP_004648357.1.
- CMP + H2O → Cytidine + Phosphate in the cytosol. 5'-nucleotidase (CMP) (EC 3.1.3.91), encoded by WP_004648441.1.
- AMP + H2O → Adenosine + Phosphate in the cytosol. 5'-nucleotidase (AMP) (EC 3.1.3.5), encoded by WP_004648441.1.
- Adenosine + H+ + H2O → Inosine + Ammonium in the cytosol. Adenosine deaminase (EC 3.5.4.4), encoded by WP_004648592.1.
- Adenosine + ATP → ADP + AMP + H+ in the cytosol. Adenosine kinase (EC 2.7.1.74), encoded by WP_004651351.1 or WP_004651797.1.
- GTP + H2O → GDP + H+ + Phosphate in the cytosol. Nucleoside-triphosphatase (GTP) (EC 3.6.5.6), encoded by WP_004649753.1.
- GTP + H2O → GMP + H+ + Diphosphate in the cytosol. Nucleoside triphosphate pyrophosphorylase (gtp) (EC 3.6.1.8), encoded by WP_004648569.1 or WP_004649828.1 or WP_034697080.1.
- ATP + H2O → AMP + H+ + Diphosphate in the cytosol. Nucleoside triphosphate pyrophosphorylase (atp) (EC 3.6.1.8), encoded by WP_004649828.1.
- ADP + Reduced thioredoxin → DADP + H2O + Oxidized thioredoxin in the cytosol. Ribonucleoside-diphosphate reductase (ADP) (EC 1.17.4.1), encoded by trxA or trxC or (WP_004651024.1 and WP_004651026.1).
- ATP + DAMP ⇌ ADP + DADP in the cytosol. Deoxyadenylate kinase (EC 2.7.4.3), encoded by WP_004648271.1 or WP_004651351.1.
- ATP + DADP ⇌ ADP + DATP in the cytosol. Nucleoside-diphosphate kinase (ATP:dADP) (EC 2.7.4.6), encoded by ndk or WP_004651351.1.
- DATP + H2O → DAMP + H+ + Diphosphate in the cytosol. Nucleoside triphosphate pyrophosphorylase (datp) (EC 3.6.1.19), encoded by WP_004649828.1.
- DAMP + H2O → Deoxyadenosine + Phosphate in the cytosol. 5'-nucleotidase (dAMP) (EC 3.1.3.89), encoded by WP_004648441.1.
- Deoxyadenosine + H+ + H2O → Deoxyinosine + Ammonium in the cytosol. Deoxyadenosine deaminase (EC 3.5.4.4), encoded by WP_004648592.1.
- Deoxyinosine + Phosphate ⇌ 2-Deoxy-D-ribose 1-phosphate + Hypoxanthine in the cytosol. Purine-nucleoside phosphorylase (Deoxyinosine) (EC 2.4.2.4), no gene assigned.
- Hypoxanthine + 5-Phospho-alpha-D-ribose 1-diphosphate → IMP + Diphosphate in the cytosol. Hypoxanthine phosphoribosyltransferase (Hypoxanthine) (EC 2.4.2.8), encoded by hpt.
- GDP + Reduced thioredoxin → DGDP + H2O + Oxidized thioredoxin in the cytosol. Ribonucleoside-diphosphate reductase (GDP) (EC 1.17.4.1), encoded by trxA or trxC or (WP_004651024.1 and WP_004651026.1).
- ATP + DGMP ⇌ ADP + DGDP in the cytosol. Deoxyguanylate kinase (dGMP:ATP) (EC 2.7.4.8), encoded by WP_004650577.1.
- ATP + DGDP ⇌ ADP + DGTP in the cytosol. Nucleoside-diphosphate kinase (ATP:dGDP) (EC 2.7.4.6), encoded by ndk or WP_004651351.1.
- DGTP + H2O → DGMP + H+ + Diphosphate in the cytosol. Nucleoside triphosphate pyrophosphorylase (dgtp) (EC 3.6.1.19), encoded by WP_004648569.1 or WP_004649828.1 or WP_034697080.1.
- DGMP + H2O → Deoxyguanosine + Phosphate in the cytosol. 5'-nucleotidase (dGMP) (EC 3.1.3.89), encoded by WP_004648441.1.
- DGTP + H2O → Deoxyguanosine + Inorganic triphosphate in the cytosol. Nucleoside triphosphate tripolyhydrolase (EC 3.1.5.1), encoded by ACSSVE_RS14230.
- Reduced thioredoxin + UDP → DUDP + H2O + Oxidized thioredoxin in the cytosol. Ribonucleoside-diphosphate reductase (UDP) (EC 1.17.4.1), encoded by trxA or trxC or (WP_004651024.1 and WP_004651026.1).